# Pentose phosphate pathway - Paraflavitalea soli
KEGG pathway pseg00030
Organism: Paraflavitalea soli (Prokaryotes > Bacteria > Bacteroidota > Paraflavitalea)
The steps and any description are KEGG's general ones. This genome's genes are matched to them by orthology.
Class: Metabolism > Carbohydrate metabolism

[Pentose phosphate pathway (Pentose phosphate cycle) (module M00004, complete in this genome)]
(1) beta-D-Glucose 6-phosphate => D-Glucono-1,5-lactone 6-phosphate. beta-D-Glucose 6-phosphate + NADP+ <=> D-Glucono-1,5-lactone 6-phosphate + NADPH + H+ (R02736, EC 1.1.1.363, 1.1.1.49). Catalysed by glucose-6-phosphate 1-dehydrogenase: D3H65_22235, zwf (D3H65_15490). Alternatively: beta-D-Glucose 6-phosphate + NAD+ <=> D-Glucono-1,5-lactone 6-phosphate + NADH + H+ (R10907, EC 1.1.1.363). Catalysed by glucose-6-phosphate 1-dehydrogenase: D3H65_22235, zwf.
(2) D-Glucono-1,5-lactone 6-phosphate => 6-Phospho-D-gluconate. D-Glucono-1,5-lactone 6-phosphate + H2O <=> 6-Phospho-D-gluconate (R02035, EC 3.1.1.31). Catalysed by 6-phosphogluconolactonase: pgl (D3H65_22240); 6-phosphogluconolactonase: D3H65_07665.
(3) 6-Phospho-D-gluconate => D-Ribulose 5-phosphate. 6-Phospho-D-gluconate + NADP+ <=> D-Ribulose 5-phosphate + CO2 + NADPH + H+ (R01528, EC 1.1.1.44). Catalysed by 6-phosphogluconate dehydrogenase: D3H65_22230. Alternatively: 6-Phospho-D-gluconate + NAD+ <=> D-Ribulose 5-phosphate + CO2 + NADH + H+ (R10221, EC 1.1.1.343). Catalysed by 6-phosphogluconate dehydrogenase: D3H65_22230.
(4) D-Ribulose 5-phosphate <=> D-Xylulose 5-phosphate (R01529, EC 5.1.3.1). Catalysed by ribulose-phosphate 3-epimerase: D3H65_31125.
(5) From the product of step 3: D-Ribulose 5-phosphate <=> D-Ribose 5-phosphate. D-Ribose 5-phosphate <=> D-Ribulose 5-phosphate (R01056, EC 5.3.1.6). Catalysed by ribose 5-phosphate isomerase A: rpiA (D3H65_18875); ribose 5-phosphate isomerase B: rpiB (D3H65_21775).
(6) D-Ribose 5-phosphate + D-Xylulose 5-phosphate <=> Sedoheptulose 7-phosphate + D-Glyceraldehyde 3-phosphate. Sedoheptulose 7-phosphate + D-Glyceraldehyde 3-phosphate <=> D-Ribose 5-phosphate + D-Xylulose 5-phosphate (R01641, EC 2.2.1.1). Catalysed by transketolase: D3H65_25570, D3H65_26260.
(7) Sedoheptulose 7-phosphate + D-Glyceraldehyde 3-phosphate <=> D-Erythrose 4-phosphate + D-Fructose 6-phosphate (R08575, EC 2.2.1.2). Catalysed by transaldolase: fsa (D3H65_31700).
(8) D-Erythrose 4-phosphate + D-Xylulose 5-phosphate <=> D-Fructose 6-phosphate + D-Glyceraldehyde 3-phosphate. D-Fructose 6-phosphate + D-Glyceraldehyde 3-phosphate <=> D-Erythrose 4-phosphate + D-Xylulose 5-phosphate (R01067, EC 2.2.1.1). Catalysed by transketolase: D3H65_25570, D3H65_26260.
(9) D-Fructose 6-phosphate <=> alpha-D-Glucose 6-phosphate. alpha-D-Glucose 6-phosphate <=> D-Fructose 6-phosphate (R13199, EC 5.3.1.9). Catalysed by glucose-6-phosphate isomerase: D3H65_07115.
(10) alpha-D-Glucose 6-phosphate <=> beta-D-Glucose 6-phosphate (R02739, EC 5.3.1.9). Catalysed by glucose-6-phosphate isomerase: D3H65_07115.

[Formaldehyde assimilation, ribulose monophosphate pathway (module M00345, partly present)]
(1) D-Ribulose 5-phosphate + Formaldehyde <=> D-arabino-Hex-3-ulose 6-phosphate. Reaction R05338. No gene is listed for this step.
(2) D-arabino-Hex-3-ulose 6-phosphate <=> D-Fructose 6-phosphate. Reaction R05339. No gene is listed for this step.
(3) D-Fructose 6-phosphate => D-Fructose 1,6-bisphosphate. ATP + D-Fructose 6-phosphate <=> ADP + D-Fructose 1,6-bisphosphate (R00756, EC 2.7.1.11). Catalysed by 6-phosphofructokinase 1: pfkA (D3H65_02900); 6-phosphofructokinase 2: D3H65_08590.
(4) D-Fructose 1,6-bisphosphate <=> D-Glyceraldehyde 3-phosphate. D-Fructose 1,6-bisphosphate <=> Glycerone phosphate + D-Glyceraldehyde 3-phosphate (R01068, EC 4.1.2.13). Catalysed by fructose-bisphosphate aldolase, class II: D3H65_30840; fructose-bisphosphate aldolase, class I: D3H65_30835.

[Further reactions]
* 2-Dehydro-3-deoxy-6-phospho-D-gluconate <=> D-Glyceraldehyde 3-phosphate + Pyruvate (R05605, EC 4.1.2.14). Catalysed by 2-dehydro-3-deoxyphosphogluconate aldolase / (4S)-4-hydroxy-2-oxoglutarate aldolase: D3H65_17400.
* D-Ribose 5-phosphate <=> 5-Phospho-alpha-D-ribose 1-diphosphate. ATP + D-Ribose 5-phosphate <=> AMP + 5-Phospho-alpha-D-ribose 1-diphosphate (R01049, EC 2.7.6.1). Catalysed by ribose-phosphate pyrophosphokinase: D3H65_29380.
* 2-Dehydro-3-deoxy-D-gluconate => 2-Dehydro-3-deoxy-6-phospho-D-gluconate. ATP + 2-Dehydro-3-deoxy-D-gluconate <=> ADP + 2-Dehydro-3-deoxy-6-phospho-D-gluconate (R01541, EC 2.7.1.45). Catalysed by 2-dehydro-3-deoxygluconokinase: D3H65_17405.
* D-Xylulose 5-phosphate => D-Glyceraldehyde 3-phosphate. D-Xylulose 5-phosphate + Orthophosphate <=> Acetyl phosphate + D-Glyceraldehyde 3-phosphate + H2O (R01621, EC 4.1.2.9). Catalysed by xylulose-5-phosphate/fructose-6-phosphate phosphoketolase: D3H65_00745.
* D-Fructose 1,6-bisphosphate => D-Fructose 6-phosphate. D-Fructose 1,6-bisphosphate + H2O <=> D-Fructose 6-phosphate + Orthophosphate (R00762, EC 3.1.3.11). Catalysed by fructose-1,6-bisphosphatase I: D3H65_11370.
* alpha-D-Glucose 6-phosphate <=> beta-D-Fructose 6-phosphate (R02740, EC 5.3.1.9). Catalysed by glucose-6-phosphate isomerase: D3H65_07115.
* D-Gluconic acid => 6-Phospho-D-gluconate. ATP + D-Gluconic acid <=> ADP + 6-Phospho-D-gluconate (R01737, EC 2.7.1.12). Catalysed by gluconokinase: D3H65_15935, D3H65_31430.
* D-Glycerate => 2-Phospho-D-glycerate. D-Glycerate + ATP <=> 2-Phospho-D-glycerate + ADP (R08572, EC 2.7.1.165). Catalysed by glycerate 2-kinase: D3H65_26660.
* D-Glucono-1,5-lactone => D-Gluconic acid. D-Glucono-1,5-lactone + H2O <=> D-Gluconic acid (R01519, EC 3.1.1.17). Catalysed by gluconolactonase: D3H65_00175, D3H65_07960, D3H65_30360.
* alpha-D-Ribose 1-phosphate <=> D-Ribose 5-phosphate (R01057, EC 5.4.2.2). Catalysed by phosphoglucomutase: D3H65_13015.
* 2-Deoxy-D-ribose 5-phosphate <=> D-Glyceraldehyde 3-phosphate. 2-Deoxy-D-ribose 5-phosphate <=> D-Glyceraldehyde 3-phosphate + Acetaldehyde (R01066, EC 4.1.2.4). Catalysed by deoxyribose-phosphate aldolase: deoC (D3H65_18210).
* D-Glucose => D-Glucono-1,5-lactone. D-Glucose + Ubiquinone <=> D-Glucono-1,5-lactone + Ubiquinol (R06620, EC 1.1.5.2). Catalysed by quinoprotein glucose dehydrogenase: D3H65_13000, D3H65_30365, D3H65_28080, D3H65_04020.
* D-Glucosaminate-6-phosphate => 2-Dehydro-3-deoxy-6-phospho-D-gluconate. D-Glucosaminate-6-phosphate <=> 2-Dehydro-3-deoxy-6-phospho-D-gluconate + Ammonia (R10408, EC 4.3.1.29). Catalysed by D-glucosaminate-6-phosphate ammonia-lyase: D3H65_30355.

[Modules complete in this genome]
* Pentose phosphate pathway (Pentose phosphate cycle) (M00004)
* PRPP biosynthesis, ribose-5P => PRPP (M00005)
* Pentose phosphate pathway, oxidative phase, glucose-6P => ribulose-5P (M00006)
* Pentose phosphate pathway, non-oxidative phase, fructose-6P => ribose-5P (M00007)
* Galacturonate degradation, bacteria, galacturonate => pyruvate + glyceraldehyde-3P (M00631)
